AGORA2 Proteus vulgaris CICC: Vitamin B2 metabolism
Organism: Proteus vulgaris CICC
12 reactions and 13 genes.
Reactions are grouped by the subsystem they have in other AGORA2 strains.

reaction | equation | compartment | EC | gene rule | PMID
DB4PS: 3,4-Dihydroxy-2-butanone-4-phosphate synthase | D-ribulose 5-phosphate(2-) → 3,4-dihydroxy-2-butanone 4-phosphate + Formate + H+ | cytoplasm | 4.1.99.12 | Proteus_vulgaris_CICC__.RAST.CDS.3127 and Proteus_vulgaris_CICC__.RAST.CDS.3829 | -
RBFSa: riboflavin synthase | 4-(1-D-Ribitylamino)-5-aminouracil + 3,4-dihydroxy-2-butanone 4-phosphate → 6,7-Dimethyl-8-(1-D-ribityl)lumazine + 2 H2O + phosphate | cytoplasm | 2.5.1.9 | Proteus_vulgaris_CICC__.RAST.CDS.1823 | -
RBFSb: riboflavin synthase | 2 6,7-Dimethyl-8-(1-D-ribityl)lumazine → 4-(1-D-Ribitylamino)-5-aminouracil + Riboflavin | cytoplasm | 2.5.1.9 | Proteus_vulgaris_CICC__.RAST.CDS.3744 | -
RBFK: Riboflavin Kinase | ATP + Riboflavin → ADP + FMN + H+ | cytoplasm | 2.7.1.26 | Proteus_vulgaris_CICC__.RAST.CDS.1879 and Proteus_vulgaris_CICC__.RAST.CDS.1879 | -
FMNAT: FMN Adenylyltransferase | ATP + FMN + H+ → FAD + Diphosphate | cytoplasm | 2.7.7.2 | Proteus_vulgaris_CICC__.RAST.CDS.1879 and Proteus_vulgaris_CICC__.RAST.CDS.1879 | -
FERO: Ferroxidase | 4 Fe2+ + 4 H+ + O2 → 4 Fe3+ + 2 H2O | cytoplasm | 1.16.3.1 | Proteus_vulgaris_CICC__.RAST.CDS.3403 | -
GTPCII: GTP cyclohydrolase II | GTP + 3 H2O → 2,5-Diamino-6-hydroxy-4-(5-phosphoribosylamino)-pyrimidine + Formate + 2 H+ + Diphosphate | cytoplasm | 3.5.4.25 | Proteus_vulgaris_CICC__.RAST.CDS.3829 | -
DHPPDA: diaminohydroxyphosphoribosylaminopyrimidine deaminase | 2,5-Diamino-6-hydroxy-4-(5-phosphoribosylamino)-pyrimidine + H2O + H+ → 5-Amino-6-(5-phosphoribosylamino)uracil + Ammonium | cytoplasm | 3.5.4.26 | Proteus_vulgaris_CICC__.RAST.CDS.1824 and Proteus_vulgaris_CICC__.RAST.CDS.1824 | -
APRAUR: 5-amino-6-(5-phosphoribosylamino)uracil reductase | 5-Amino-6-(5-phosphoribosylamino)uracil + H+ + NADPH → 5-Amino-6-(5-phosphoribitylamino)uracil + NADP+ | cytoplasm | 1.1.1.193 | Proteus_vulgaris_CICC__.RAST.CDS.1824 | -
PMDPHT: pyrimidine phosphatase | 5-Amino-6-(5-phosphoribitylamino)uracil + H2O → 4-(1-D-Ribitylamino)-5-aminouracil + phosphate | cytoplasm | 3.1.3.- | - | -
GTPDPK: GTP diphosphokinase | ATP + GTP → AMP + Guanosine 3-diphosphate 5-triphosphate + H+ | cytoplasm | 2.7.6.5 | Proteus_vulgaris_CICC__.RAST.CDS.1688 or Proteus_vulgaris_CICC__.RAST.CDS.1047 | -
NTD5_a: 5-Nucleotidase (dTMP) | H2O + NMN → phosphate + N-Ribosylnicotinamide | cytoplasm | 3.1.3.35, 3.1.3.5, 3.1.3.89 | Proteus_vulgaris_CICC__.RAST.CDS.1324 or Proteus_vulgaris_CICC__.RAST.CDS.3242 or Proteus_vulgaris_CICC__.RAST.CDS.1846 or Proteus_vulgaris_CICC__.RAST.CDS.3299 | -